IMP biosynthesis via de novo pathway in Pseudomonas guineae

Class: Purine metabolism. Proteins placed by automatic annotation (unreviewed entries).

Sub-pathway: IMP from 5-formamido-1-(5-phospho-D-ribosyl)imidazole-4-carboxamide
Step 1 of 1: IMP cyclohydrolase (EC 3.5.4.10); phosphoribosylaminoimidazolecarboxamide formyltransferase (EC 2.1.2.3). Genes: purH (SAMN05216206_0959, A0A1I3EGP1)
  IMP + H2O = 5-formamido-1-(5-phospho-D-ribosyl)imidazole-4-carboxamide [RHEA:18445]
  (6R)-10-formyltetrahydrofolate + 5-amino-1-(5-phospho-beta-D-ribosyl)imidazole-4-carboxamide = 5-formamido-1-(5-phospho-D-ribosyl)imidazole-4-carboxamide + (6S)-5,6,7,8-tetrahydrofolate [RHEA:22192]

Sub-pathway: N(1)-(5-phospho-D-ribosyl)glycinamide from 5-phospho-alpha-D-ribose 1-diphosphate
Step 1 of 2: amidophosphoribosyltransferase (EC 2.4.2.14). Genes: purF (SAMN05216206_2849, A0A1I3KJM8)
  5-phospho-beta-D-ribosylamine + L-glutamate + diphosphate = 5-phospho-alpha-D-ribose 1-diphosphate + L-glutamine + H2O [RHEA:14905]
Step 2 of 2: phosphoribosylamine--glycine ligase (EC 6.3.4.13). Genes: purD (SAMN05216206_0960, A0A1I3EGR9)
  5-phospho-beta-D-ribosylamine + glycine + ATP = N(1)-(5-phospho-beta-D-ribosyl)glycinamide + ADP + phosphate + H(+) [RHEA:17453]

Sub-pathway: N(2)-formyl-N(1)-(5-phospho-D-ribosyl)glycinamide from N(1)-(5-phospho-D-ribosyl)glycinamide (10-formyl THF route)
Step 1 of 1: phosphoribosylglycinamide formyltransferase 1 (EC 2.1.2.2). Genes: purN (SAMN05216206_0050, A0A1I3CFC1)
  N(1)-(5-phospho-beta-D-ribosyl)glycinamide + (6R)-10-formyltetrahydrofolate = N(2)-formyl-N(1)-(5-phospho-beta-D-ribosyl)glycinamide + (6S)-5,6,7,8-tetrahydrofolate + H(+) [RHEA:15053]

Sub-pathway: N(2)-formyl-N(1)-(5-phospho-D-ribosyl)glycinamide from N(1)-(5-phospho-D-ribosyl)glycinamide (formate route)
Step 1 of 1: phosphoribosylglycinamide formyltransferase 2 (EC 6.3.1.21). Genes: purT (SAMN05216206_0561, A0A1I3DKK6)
  N(1)-(5-phospho-beta-D-ribosyl)glycinamide + formate + ATP = N(2)-formyl-N(1)-(5-phospho-beta-D-ribosyl)glycinamide + ADP + phosphate + H(+) [RHEA:24829]

Sub-pathway: 5-amino-1-(5-phospho-D-ribosyl)imidazole from N(2)-formyl-N(1)-(5-phospho-D-ribosyl)glycinamide
Step 1 of 2: phosphoribosylformylglycinamidine synthase (EC 6.3.5.3). Genes: purL (SAMN05216206_0569, A0A1I3DKD4)
  N(2)-formyl-N(1)-(5-phospho-beta-D-ribosyl)glycinamide + L-glutamine + ATP + H2O = 2-formamido-N(1)-(5-O-phospho-beta-D-ribosyl)acetamidine + L-glutamate + ADP + phosphate + H(+) [RHEA:17129]
Step 2 of 2: phosphoribosylformylglycinamidine cyclo-ligase (EC 6.3.3.1). Genes: purM (SAMN05216206_0049, A0A1I3CFN4)
  2-formamido-N(1)-(5-O-phospho-beta-D-ribosyl)acetamidine + ATP = 5-amino-1-(5-phospho-beta-D-ribosyl)imidazole + ADP + phosphate + H(+) [RHEA:23032]

Sub-pathway: 5-amino-1-(5-phospho-D-ribosyl)imidazole-4-carboxylate from 5-amino-1-(5-phospho-D-ribosyl)imidazole (N5-CAIR route)
Step 1 of 2: 5-(carboxyamino)imidazole ribonucleotide synthase (EC 6.3.4.18). Genes: purK (SAMN05216206_1616, A0A1I3FSJ6)
  5-amino-1-(5-phospho-beta-D-ribosyl)imidazole + hydrogencarbonate + ATP = 5-carboxyamino-1-(5-phospho-D-ribosyl)imidazole + ADP + phosphate + 2 H(+) [RHEA:19317]
Step 2 of 2: 5-(carboxyamino)imidazole ribonucleotide mutase (EC 5.4.99.18). Genes: purE (SAMN05216206_1615, A0A1I3FT31)
  5-carboxyamino-1-(5-phospho-D-ribosyl)imidazole + H(+) = 5-amino-1-(5-phospho-D-ribosyl)imidazole-4-carboxylate [RHEA:13193]

Sub-pathway: 5-amino-1-(5-phospho-D-ribosyl)imidazole-4-carboxamide from 5-amino-1-(5-phospho-D-ribosyl)imidazole-4-carboxylate
Step 1 of 2: phosphoribosylaminoimidazolesuccinocarboxamide synthase (EC 6.3.2.6). Genes: purC (SAMN05216206_0002, A0A1I3CBT3)
  5-amino-1-(5-phospho-D-ribosyl)imidazole-4-carboxylate + L-aspartate + ATP = (2S)-2-[5-amino-1-(5-phospho-beta-D-ribosyl)imidazole-4-carboxamido]succinate + ADP + phosphate + 2 H(+) [RHEA:22628]
Step 2 of 2: adenylosuccinate lyase (EC 4.3.2.2). Genes: SAMN05216206_2197 (A0A1I3I1R2)
  N(6)-(1,2-dicarboxyethyl)-AMP = fumarate + AMP [RHEA:16853]
  (2S)-2-[5-amino-1-(5-phospho-beta-D-ribosyl)imidazole-4-carboxamido]succinate = 5-amino-1-(5-phospho-beta-D-ribosyl)imidazole-4-carboxamide + fumarate [RHEA:23920]

Sub-pathway: formate from 10-formyl-5,6,7,8-tetrahydrofolate
Step 1 of 1: formyltetrahydrofolate deformylase (EC 3.5.1.10). Genes: purU (SAMN05216206_0694, A0A1I3DUD0), purU (SAMN05216206_2531, A0A1I3JL90), purU (SAMN05216206_2545, A0A1I3JN34), purU (SAMN05216206_3408, A0A1I3N9T5)
  (6R)-10-formyltetrahydrofolate + H2O = (6S)-5,6,7,8-tetrahydrofolate + formate + H(+) [RHEA:19833]
